(R)-pantothenate biosynthesis in Corynebacterium comes

Class: Cofactor biosynthesis. Proteins placed by automatic annotation (unreviewed entries).

Sub-pathway: (R)-pantoate from 3-methyl-2-oxobutanoate
Step 1 of 2: 3-methyl-2-oxobutanoate hydroxymethyltransferase (EC 2.1.2.11). Genes: panB (CETAM_00910, A0A6B8VWY0)
  (6R)-5,10-methylene-5,6,7,8-tetrahydrofolate + 3-methyl-2-oxobutanoate + H2O = 2-dehydropantoate + (6S)-5,6,7,8-tetrahydrofolate [RHEA:11824]
Step 2 of 2: 2-dehydropantoate 2-reductase (EC 1.1.1.169). Genes: CETAM_04840 (A0A6B8VMC1)
  (R)-pantoate + NADP(+) = 2-dehydropantoate + NADPH + H(+) [RHEA:16233]

Sub-pathway: beta-alanine from L-aspartate
Step 1 of 1: aspartate 1-decarboxylase (EC 4.1.1.11). Genes: panD (CETAM_02220, A0A6B8VQU2)
  L-aspartate + H(+) = beta-alanine + CO2 [RHEA:19497]

Sub-pathway: (R)-pantothenate from (R)-pantoate and beta-alanine
Step 1 of 1: pantoate--beta-alanine ligase (AMP-forming) (EC 6.3.2.1). Genes: panC2 (CETAM_11600, A0A6B8VJL0), panC1 (CETAM_00905, A0A6B8VPY5)
  (R)-pantoate + beta-alanine + ATP = (R)-pantothenate + AMP + diphosphate + H(+) [RHEA:10912]
